A KEGG organism pathway
Organism: Trichlorobacter lovleyi (Prokaryotes > Bacteria > Thermodesulfobacteriota > Trichlorobacter)
Projected from a reference pathway through KEGG orthologs, so not all of it need apply to this organism.

Reactions:
* Succinate + Quinone => Fumarate + Hydroquinone. Quinone + Succinate <=> Hydroquinone + Fumarate (R02164, EC 1.3.5.1). Catalysed by succinate dehydrogenase flavoprotein subunit: Glov_2213; succinate dehydrogenase iron-sulfur subunit: Glov_2212; succinate dehydrogenase cytochrome b subunit: Glov_2214.
* Ubiquinone + NADH + H+ => Ubiquinol + NAD+. Ubiquinone + NADH + H+ + 4 H+ <=> Ubiquinol + NAD+ + 4 H+ (R11945, EC 7.1.1.2). Catalysed by NADH-quinone oxidoreductase subunit A: Glov_3138; NADH-quinone oxidoreductase subunit B: Glov_3137; NADH-quinone oxidoreductase subunit C: Glov_3136; NADH-quinone oxidoreductase subunit D: Glov_3135; NADH-quinone oxidoreductase subunit E: Glov_3134; NADH-quinone oxidoreductase subunit F: Glov_3133; NADH-quinone oxidoreductase subunit G: Glov_3132; NADH-quinone oxidoreductase subunit H: Glov_3131; NADH-quinone oxidoreductase subunit I: Glov_3130; NADH-quinone oxidoreductase subunit J: Glov_3129; NADH-quinone oxidoreductase subunit K: Glov_3128; NADH-quinone oxidoreductase subunit L: Glov_3127; NADH-quinone oxidoreductase subunit M: Glov_3126; NADH-quinone oxidoreductase subunit N: Glov_3125; bidirectional [NiFe] hydrogenase diaphorase subunit: Glov_2795; bidirectional [NiFe] hydrogenase diaphorase subunit: Glov_2794; bidirectional [NiFe] hydrogenase diaphorase subunit: Glov_2793.

Other genes on the map:
* Glov_0215: NADH dehydrogenase (ubiquinone) [K03885; EC 1.6.5.9]
* Glov_1033: FAD-dependent pyridine nucleotide-disulphide oxidoreductase [K03885; EC 1.6.5.9]
* Glov_1208: cytochrome bd ubiquinol oxidase subunit I [K00425; EC 7.1.1.7]
* Glov_1209: cytochrome d ubiquinol oxidase, subunit II [K00426; EC 7.1.1.7]
* Glov_3172: ATP synthase F1, alpha subunit [K02111; EC 7.1.2.2, 7.2.2.1]
* Glov_3170: ATP synthase F1, beta subunit [K02112; EC 7.1.2.2, 7.2.2.1]
* Glov_3171: ATP synthase F1, gamma subunit [K02115]
* Glov_3173: ATP synthase F1, delta subunit [K02113]
* Glov_3169: ATP synthase F1, epsilon subunit [K02114]
* Glov_3142: ATP synthase F0, A subunit [K02108]
* Glov_3174: H+transporting two-sector ATPase B/B' subunit [K02109]
* Glov_3175: H+transporting two-sector ATPase B/B' subunit [K02109]
* Glov_3143: ATP synthase F0, C subunit [K02110]
* Glov_2623: Inorganic diphosphatase [K15986; EC 3.6.1.1]
* Glov_2068: Polyphosphate kinase [K00937; EC 2.7.4.1]

Compounds on the reference map, across all species:
H2O; ATP; NAD+; NADH; Oxygen; ADP; Orthophosphate; Diphosphate; Succinate; H+; Fumarate; Triphosphate

This pathway is Oxidative phosphorylation - Trichlorobacter lovleyi.
KEGG pathway glo00190
Class: Metabolism > Energy metabolism

Modules complete in this genome:
* NADH:quinone oxidoreductase, prokaryotes (M00144)
* F-type ATPase, prokaryotes and chloroplasts (M00157)
